Betalain biosynthesis in Oryza sativa subsp. japonica
Subsystem of Path2Models BMID000000141346, a genome-scale metabolic model of Oryza sativa subsp. japonica. It holds 1 reaction and 7 genes.
The model assigns no subsystems; reactions are grouped by the KEGG pathway of their KEGG reaction, so a group may be only a fragment of its pathway. Arrows are two-way because the pipeline did not curate directions.

1. 3,4-Dihydroxy-L-phenylalanine carboxy-lyase, EC 4.1.1.25, 4.1.1.28
   H(+) + L-dopa zwitterion <=> CO(2) + dopamine  (intracellular)
   Genes: LOC4325604 or LOC4339281 or LOC4343080 or LOC4344636 or LOC4344637 or LOC4348505 or LOC4348564